Carbohydrate-active enzymes of one genome, by CAZy family (locus or protein name [GenBank protein]).
Glycoside Hydrolases (GH) in 39 proteins; GlycosylTransferases (GT) in 67 proteins; Carbohydrate Esterases (CE) in 11 proteins; Carbohydrate-Binding Modules (CBM) in 2 proteins

GH1 (1): PHA63_21065 [WCB36530.1]
GH2 (1): PHA63_05580 [WCB38618.1]
GH3 (2): PHA63_02475 [WCB38044.1]; PHA63_15880 [WCB35592.1]
GH13 (7): PHA63_00130 (GtfA) [WCB37611.1]; PHA63_26560 [WCB37540.1]; PHA63_14995 (TreZ) [WCB40153.1]; PHA63_13735 [WCB40139.1]; PHA63_14120 [WCB35277.1]; PHA63_14945 (TreY) [WCB35423.1]; PHA63_15350 [WCB35496.1]
GH15 (1): PHA63_24145 [WCB37100.1]
GH16 (1): PHA63_11515 [WCB39680.1]
GH25 (1): PHA63_24665 [WCB37197.1]
GH26 (1): PHA63_05215 [WCB38549.1]
GH27 (1): PHA63_17570 [WCB40183.1]
GH39 (4): PHA63_05255 [WCB38557.1]; PHA63_05220 [WCB38550.1]; PHA63_05245 [WCB38555.1]; PHA63_05315 [WCB38569.1]
GH43 (1): PHA63_17250 [WCB40178.1]
GH57 (1): PHA63_16560 [WCB35715.1]
GH63 (1): PHA63_26135 [WCB37464.1]
GH65 (1): PHA63_06540 [WCB38783.1]
GH71 (1): PHA63_05650 [WCB38629.1]
GH77 (1): PHA63_18045 (MalQ) [WCB35975.1]
GH178 (1): PHA63_19595 [WCB36263.1]
GH183 (2): PHA63_02600 [WCB40012.1]; PHA63_09855 [WCB39377.1]
GHnc (8): PHA63_04745 [WCB38461.1]; PHA63_07000 [WCB40062.1]; PHA63_05185 [WCB38544.1]; PHA63_09215 [WCB39263.1]; PHA63_06560 [WCB38786.1]; PHA63_20840 [WCB36495.1]; PHA63_17090 [WCB35812.1]; PHA63_21835 [WCB36667.1]
GT1 (3): PHA63_02915 [WCB38123.1]; PHA63_22325 [WCB36758.1]; PHA63_12715 [WCB39894.1]
GT2 (17): PHA63_10915 [WCB39567.1]; PHA63_11560 [WCB39688.1]; PHA63_09175 [WCB39256.1]; PHA63_22280 [WCB36749.1]; PHA63_11525 [WCB39682.1]; PHA63_22285 [WCB36750.1]; PHA63_04735 [WCB38459.1]; PHA63_01680 [WCB37899.1]; PHA63_02905 [WCB38121.1]; PHA63_11555 [WCB39687.1]; PHA63_21965 [WCB36692.1]; PHA63_19170 (MftF) [WCB40200.1]; PHA63_01480 [WCB37862.1]; PHA63_25310 [WCB37313.1]; PHA63_05200 [WCB40037.1]; PHA63_01715 [WCB37906.1]; PHA63_18880 [WCB36126.1]
GT2+GT2 (1): PHA63_11500 [WCB39677.1]
GT4 (16): PHA63_24660 [WCB40256.1]; PHA63_05520 [WCB38606.1]; PHA63_02420 [WCB38035.1]; PHA63_24440 [WCB37157.1]; PHA63_12140 [WCB39793.1]; PHA63_12720 [WCB39895.1]; PHA63_05690 [WCB38637.1]; PHA63_05320 [WCB38570.1]; PHA63_05660 [WCB38631.1]; PHA63_05515 [WCB38605.1]; PHA63_04780 (MshA) [WCB38468.1]; PHA63_05785 [WCB38655.1]; PHA63_16565 [WCB35716.1]; PHA63_19605 [WCB36265.1]; PHA63_16815 (GlgA) [WCB35763.1]; PHA63_15285 [WCB35485.1]
GT14 (2): PHA63_05445 [WCB38594.1]; PHA63_11545 [WCB39685.1]
GT20 (1): PHA63_04565 [WCB38427.1]
GT28 (1): PHA63_15130 (MurG) [WCB35457.1]
GT35 (1): PHA63_11145 (GlgP) [WCB39608.1]
GT39 (1): PHA63_06510 [WCB40054.1]
GT51 (2): PHA63_03140 [WCB38164.1]; PHA63_25825 [WCB37404.1]
GT53 (5): PHA63_01575 [WCB37878.1]; PHA63_01560 [WCB40000.1]; PHA63_01585 [WCB37880.1]; PHA63_01565 [WCB37876.1]; PHA63_01570 [WCB37877.1]
GT81 (2): PHA63_13080 [WCB39962.1]; PHA63_16835 [WCB35767.1]
GT83 (2): PHA63_01685 [WCB37900.1]; PHA63_14870 [WCB35408.1]
GT85 (1): PHA63_01610 [WCB37885.1]
GT87 (4): PHA63_12170 [WCB39799.1]; PHA63_15245 [WCB40155.1]; PHA63_24790 [WCB40258.1]; PHA63_19850 [WCB36312.1]
GT89 (1): PHA63_01495 [WCB37865.1]
GT119 (2): PHA63_26505 [WCB37532.1]; PHA63_15135 (FtsW) [WCB35458.1]
GTnc (5): PHA63_05330 [WCB38572.1]; PHA63_12295 [WCB39817.1]; PHA63_05645 [WCB38628.1]; PHA63_05340 [WCB38574.1]; PHA63_01470 [WCB37860.1]
CE1 (3): PHA63_05260 [WCB38558.1]; PHA63_01505 [WCB39998.1]; PHA63_22690 [WCB36828.1]
CE4 (1): PHA63_13045 (PuuE) [WCB39955.1]
CE5 (1): PHA63_26450 [WCB37523.1]
CE9 (1): PHA63_00790 (NagA) [WCB37736.1]
CE14 (2): PHA63_08020 (McA) [WCB40071.1]; PHA63_16930 (MshB) [WCB35784.1]
CEnc (3): PHA63_01500 [WCB37866.1]; PHA63_22050 [WCB36707.1]; PHA63_19300 [WCB36205.1]
CBM13+GH16 (1): PHA63_26705 [WCB37566.1]
CBM48+GH13 (1): PHA63_14940 (GlgX) [WCB35422.1]

This is Gordonia polyisoprenivorans 135.